Lipopolysaccharide biosynthesis in Sulfuritortus calidifontis

Class: Bacterial outer membrane biogenesis. Proteins placed by automatic annotation (unreviewed entries).

Member: 3-deoxy-8-phosphooctulonate synthase (EC 2.5.1.55). Genes: kdsA (EDC61_12115, A0A4R3JQM4)
  D-arabinose 5-phosphate + phosphoenolpyruvate + H2O = 3-deoxy-alpha-D-manno-2-octulosonate-8-phosphate + phosphate [RHEA:14053]
